CMP-3-deoxy-D-manno-octulosonate biosynthesis in Enterovirga rhinocerotis

Class: Nucleotide-sugar biosynthesis. Proteins placed by automatic annotation (unreviewed entries).

Sub-pathway: CMP-3-deoxy-D-manno-octulosonate from 3-deoxy-D-manno-octulosonate and CTP
Step 1 of 1: 3-deoxy-manno-octulosonate cytidylyltransferase (EC 2.7.7.38). Genes: kdsB (EV668_2664, A0A4R7BVF1)
  3-deoxy-alpha-D-manno-oct-2-ulosonate + CTP = CMP-3-deoxy-beta-D-manno-octulosonate + diphosphate [RHEA:23448]
